Organism: Jeotgalicoccus saudimassiliensis. Proteins placed by automatic annotation (unreviewed entries).

Sub-pathway: XMP from IMP
Step 1 of 1: IMP dehydrogenase (EC 1.1.1.205). Genes: guaB (BN1048_01687, A0A078MAA9)
  IMP + NAD(+) + H2O = XMP + NADH + H(+) [RHEA:11708]

Pathway: XMP biosynthesis via de novo pathway (purine metabolism) in Jeotgalicoccus saudimassiliensis.
